Pathway: Atrazine degradation - Rhodococcus globerulus
KEGG pathway rgo00791
Organism: Rhodococcus globerulus (Prokaryotes > Bacteria > Actinomycetota > Rhodococcus)
Genes are placed on KEGG's reference pathway by orthology. The organism may not use every step.
Class: Metabolism > Xenobiotics biodegradation and metabolism

## Reactions
- Urea => CO2. Urea + H2O <=> CO2 + 2 Ammonia (R00131, EC 3.5.1.5). Catalysed by urease subunit alpha: KYT97_20925, KYT97_25100; urease subunit beta: KYT97_20920, ureB (KYT97_25095); urease subunit gamma: KYT97_20915, KYT97_25090.
- Urea => Urea-1-carboxylate. ATP + Urea + HCO3- <=> ADP + Orthophosphate + Urea-1-carboxylate (R00774, EC 6.3.4.6). Catalysed by urea/guanidine carboxylase: KYT97_02335.
- Urea-1-carboxylate => CO2. Urea-1-carboxylate + H2O <=> 2 CO2 + 2 Ammonia (R00005, EC 3.5.1.54). Catalysed by allophanate hydrolase: atzF (KYT97_02340).
- Urea => HCO3-. Urea + 2 H2O <=> HCO3- + 2 Ammonia (R13420, EC 3.5.1.5). Catalysed by urease subunit alpha: KYT97_20925, KYT97_25100; urease subunit beta: KYT97_20920, ureB; urease subunit gamma: KYT97_20915, KYT97_25090.
- ATP + Guanidine + HCO3- <=> ADP + Orthophosphate + Carboxyguanidine (R13626, EC 6.3.4.26). Catalysed by urea/guanidine carboxylase: KYT97_02335.
- Carboxyguanidine + H2O <=> Urea-1-carboxylate + Ammonia (R13628, EC 3.5.1.140). Catalysed by carboxyguanidine deiminase: KYT97_02325; carboxyguanidine deiminase: KYT97_02330.
